# Predicted complex ITM2C-PISD-RUSF1
Organism: Homo sapiens
Complex Portal accession: CPX-16803

Components:
RUSF1 (RUS family member 1, UniProt Q96GQ5)
ITM2C (Integral membrane protein 2C, UniProt Q9NQX7)
PISD (Phosphatidylserine decarboxylase proenzyme, mitochondrial, UniProt Q9UG56)

hu.MAP: huMAP3_07984.1
Evidence: machine learning method evidence used in automatic assertion (ECO:0008004)